Protoporphyrin-IX biosynthesis in Pseudomonas frederiksbergensis

Class: Porphyrin-containing compound metabolism. Proteins placed by automatic annotation (unreviewed entries).

Sub-pathway: 5-aminolevulinate from L-glutamyl-tRNA(Glu)
Step 1 of 2: glutamyl-tRNA reductase (EC 1.2.1.70). Genes: hemA (BLL42_17975, A0A1J0ENA0), hemA (BK666_08170, A0A423K926)
  (S)-4-amino-5-oxopentanoate + tRNA(Glu) + NADP(+) = L-glutamyl-tRNA(Glu) + NADPH + H(+) [RHEA:12344]
Step 2 of 2: glutamate-1-semialdehyde 2,1-aminomutase (EC 5.4.3.8). Genes: hemL (BLL42_10515, A0A1J0EJ57), hemL (BK666_12000, A0A423K5I6)
  (S)-4-amino-5-oxopentanoate = 5-aminolevulinate [RHEA:14265]

Sub-pathway: coproporphyrinogen-III from 5-aminolevulinate
Step 1 of 4: porphobilinogen synthase (EC 4.2.1.24). Genes: BLL42_14975 (A0A1J0ELH3), BLL42_23335 (A0A1J0ERQ2), BK666_23575 (A0A423JWE5), BK666_11070 (A0A423K6P3)
  2 5-aminolevulinate = porphobilinogen + 2 H2O + H(+) [RHEA:24064]
Step 2 of 4: hydroxymethylbilane synthase (EC 2.5.1.61). Genes: hemC (BLL42_14875, A0A1J0ELK4), hemC (BK666_10955, A0A423K6P6)
  4 porphobilinogen + H2O = hydroxymethylbilane + 4 NH4(+) [RHEA:13185]
Step 3 of 4: uroporphyrinogen-III synthase (EC 4.2.1.75). Genes: BLL42_14880 (A0A1J0ELF3), BK666_10960 (A0A423K6S2)
  hydroxymethylbilane = uroporphyrinogen III + H2O [RHEA:18965]
Step 4 of 4: uroporphyrinogen decarboxylase (EC 4.1.1.37). Genes: hemE (BLL42_11780, A0A1J0EK12), hemE (BK666_16285, A0A423K222)
  uroporphyrinogen III + 4 H(+) = coproporphyrinogen III + 4 CO2 [RHEA:19865]

Sub-pathway: protoporphyrinogen-IX from coproporphyrinogen-III (AdoMet route)
Step 1 of 1: coproporphyrinogen dehydrogenase (EC 1.3.98.3). Genes: BLL42_04530 (A0A1J0EG49), BLL42_24660 (A0A1J0ERF6), BK666_19320 (A0A423JZ22)
  coproporphyrinogen III + 2 S-adenosyl-L-methionine = protoporphyrinogen IX + 2 5'-deoxyadenosine + 2 L-methionine + 2 CO2 [RHEA:15425]

Sub-pathway: protoporphyrinogen-IX from coproporphyrinogen-III (O2 route)
Step 1 of 1: coproporphyrinogen oxidase (EC 1.3.3.3). Genes: hemF (BLL42_13660, A0A1J0EKS0), hemF (BK666_28450, A0A423JM54)
  coproporphyrinogen III + O2 + 2 H(+) = protoporphyrinogen IX + 2 CO2 + 2 H2O [RHEA:18257]

Sub-pathway: protoporphyrin-IX from protoporphyrinogen-IX
Step 1 of 1. Genes: BLL42_16595 (A0A1J0EN67), BK666_21550 (A0A423K1D3), BK666_09590 (A0A423K822)
  protoporphyrinogen IX + 3 A = protoporphyrin IX + 3 AH2 [RHEA:62000]
